Glycerol degradation via glycerol kinase pathway in Chryseobacterium aquifrigidense

Class: Polyol metabolism. Proteins placed by automatic annotation (unreviewed entries).

Sub-pathway: sn-glycerol 3-phosphate from glycerol
Step 1 of 1: glycerol kinase (EC 2.7.1.30). Genes: glpK (FB551_3735, A0A543ECR8)
  glycerol + ATP = sn-glycerol 3-phosphate + ADP + H(+) [RHEA:21644]
